L-isoleucine biosynthesis in Clavibacter michiganensis subsp. michiganensis

Class: Amino-acid biosynthesis. Proteins placed by automatic annotation (unreviewed entries).

Sub-pathway: L-isoleucine from 2-oxobutanoate
Step 1 of 4: acetolactate synthase (EC 2.2.1.6). Genes: ilvB1 (CMMCAS07_15190, A0A1Y3FFS4), ilvH_2 (CMMCAS07_15185, A0A251XGX7)
  2 pyruvate + H(+) = (2S)-2-acetolactate + CO2 [RHEA:25249]
Step 2 of 4: ketol-acid reductoisomerase (NADP(+)) (EC 1.1.1.86); ketol-acid reductoisomerase [NAD(P)(+)] (EC 1.1.1.383). Genes: ilvC (CMMCAS07_15175, A0A251XGI1)
  (2R)-2,3-dihydroxy-3-methylbutanoate + NADP(+) = (2S)-2-acetolactate + NADPH + H(+) [RHEA:22068]
  (2R,3R)-2,3-dihydroxy-3-methylpentanoate + NADP(+) = (S)-2-ethyl-2-hydroxy-3-oxobutanoate + NADPH + H(+) [RHEA:13493]
Step 4 of 4: branched-chain-amino-acid transaminase (EC 2.6.1.42). Genes: ilvE (CMMCAS07_15125, A0A251XGH0)
  L-leucine + 2-oxoglutarate = 4-methyl-2-oxopentanoate + L-glutamate [RHEA:18321]
  L-valine + 2-oxoglutarate = 3-methyl-2-oxobutanoate + L-glutamate [RHEA:24813]
  L-isoleucine + 2-oxoglutarate = (S)-3-methyl-2-oxopentanoate + L-glutamate [RHEA:24801]

Not placed at a step:
Other members. Genes: tdcB (CMMCAS07_01135, A0A251XJ27)
